EMBL GEMs Pseudoalteromonas translucida KMM 520: Nitrogen metabolism
Organism: Pseudoalteromonas translucida KMM 520
10 reactions and 6 genes.
The model file names no subsystems; reactions are grouped by the subsystem or pathway that their identifiers have in BiGG, VMH, KEGG or MetaCyc, so a group may be only a fragment of its pathway.

reaction | equation | compartment | EC | gene rule | PMID
4-(2-Aminoethyl)-1,2-benzenediol:oxygen oxidoreductase(deaminating)(flavin-containing) | Dopamine + H2O + O2 → 3,4-Dihydroxyphenylacetaldehyde + Hydrogen peroxide + Ammonium | periplasm | 1.4.99.4 | - | -
Agmatine deaminase | Agmatine + H2O → H+ + Ammonium + N-Carbamoylputrescine | cytosol | 3.5.3.12 | WP_058373638.1 | -
N-carbamoylputrescine amidohydrolase | 2 H+ + 2 H2O + N-Carbamoylputrescine → Bicarbonate + Ammonium + Putrescine | cytosol | - | WP_058373639.1 | -
Cyanate aminohydrolase | Cyanate + 3 H+ + Bicarbonate → 2 CO2 + Ammonium | cytosol | 4.2.1.104 | - | -
Allantoinase | Allantoin + H2O → Allantoate + H+ | cytosol | 3.5.2.5 | WP_058373049.1 or WP_058373548.1 | -
Nitrate reductase (Ubiquinol-8) | Ubiquinol-8 [cytosol] + Nitrate [periplasm] → Ubiquinone-8 [cytosol] + H2O [periplasm] + Nitrite [periplasm] | several | - | - | -
Nitric oxide dioxygenase | NADH + 2 Nitric oxide + 2 O2 → H+ + NAD+ + 2 Nitrate | cytosol | 1.14.12.17 | WP_058374367.1 | -
Nitric oxide dioxygenase | NADPH + 2 Nitric oxide + 2 O2 → H+ + NADP+ + 2 Nitrate | cytosol | 1.14.12.17 | WP_058374367.1 | -
Nitric Oxide reductase (cytochrome b) periplasmic | Menaquinol 8 [cytosol] + 2 Nitric oxide [periplasm] → Menaquinone 8 [cytosol] + H2O [periplasm] + Nitrous oxide [periplasm] | several | - | WP_058374037.1 | -
Ureidoglycolate hydrolase | 2 H+ + H2O + (-)-Ureidoglycolate → CO2 + Glyoxylate + 2 Ammonium | cytosol | 3.5.3.19 | - | -